PlantSEED subsystem: Glycosylglycerides biosynthesis

Organism: Spirodela polyrhiza. PlantSEED functional roles with their genes and reactions; genes were assigned by protein similarity to curated Arabidopsis enzymes.

UDP-sulfoquinovose synthase (EC 3.13.1.1)
  genes: Spipo3G0018400
  H2O + UDP-6-sulfoquinovose => UDP-glucose + Sulfite
Omega-6 fatty acid desaturase (EC 1.14.19.-)
  genes: Spipo12G0044500, Spipo0G0076400
  O2 + Donor-H2 + Oleoyl-groups <=> 2 H2O + Acceptor + Linoleoyl-groups
  1-(9Z-octadecenoyl)-2-(7Z,10Z-hexadecadienoyl)-3-O-beta-D-galactosyl-sn-glycerol <=> 2 H+ + 1-(9Z,12Z-octadecadienoyl)-2-(7Z,10Z-hexadecadienoyl)-3-O-beta-D-galactosyl-sn-glycerol
  1-(9Z,12Z,15Z-octadecatrienoyl)-2-(7Z-hexadecenoyl)-3-O-beta-D-galactosyl-sn-glycerol <=> 2 H+ + 1-(9Z,12Z,15Z-octadecatrienoyl)-2-(7Z,10Z-hexadecadienoyl)-3-O-beta-D-galactosyl-sn-glycerol
  1-(9Z-octadecenoyl)-2-(7Z,10Z,13Z-hexadecatrienoyl)-3-O-beta-D-galactosyl-sn-glycerol <=> 2 H+ + 1-(9Z,12Z-octadecadienoyl)-2-(7Z,10Z,13Z-hexadecatrienoyl)-3-O-beta-D-galactosyl-sn-glycerol
  1-18:1-2-16:0-digalactosyldiacylglycerol <=> 2 H+ + 1-18:2-2-16:0-digalactosyldiacylglycerol
  1-(9Z-octadecenoyl)-2-(7Z-hexadecenoyl)-3-O-beta-D-galactosyl-sn-glycerol, <=> 2 H+ + 1-(9Z,12Z-octadecadienoyl)-2-(7Z-hexadecenoyl)-3-O-beta-D-galactosyl-sn-glycerol
  1-(9Z-octadecenoyl)-2-(7Z-hexadecenoyl)-3-O-beta-D-galactosyl-sn-glycerol, <=> 2 H+ + 1-(9Z-octadecenoyl)-2-(7Z,10Z-hexadecadienoyl)-3-O-beta-D-galactosyl-sn-glycerol
  1-(9Z-octadecenoyl)-2-(3E-hexadecenoyl)-sn-glycero-3-phospho-(1'-sn-glycerol) <=> 2 H+ + 1-(9Z,12Z-octadecadienoyl)-2-(3E-hexadecenoyl)-sn-glycero-3-phospho-(1'-sn-glycerol)
  1-(9Z,12Z-octadecadienoyl)-2-(7Z-hexadecenoyl)-3-O-beta-D-galactosyl-sn-glycerol <=> 2 H+ + 1-(9Z,12Z-octadecadienoyl)-2-(7Z,10Z-hexadecadienoyl)-3-O-beta-D-galactosyl-sn-glycerol
  1-(9Z-octadecenoyl)-2-hexadecanoyl-3-O-beta-D-galactosyl-sn-glycerol <=> 2 H+ + 1-(9Z,12Z-octadecadienoyl)-2-hexadecanoyl-3-O-beta-D-galactosyl-sn-glycerol
  1-18:1-2-16:0-phosphatidylglycerol <=> 2 H+ + 1-(9Z,12Z-octadecadienoyl)-2-hexadecanoyl-sn-glycero-3-phospho-(1'-sn-glycerol)
Omega-3 fatty acid desaturase (EC 1.14.19.-)
  genes: Spipo23G0035900, Spipo23G0036000
  1,2-(9Z,12Z-octadecadienoyl)-3-O-beta-D-galactosyl-sn-glycerol <=> 2 H+ + 1-(9Z,12Z-octadecadienoyl)-2-(9Z,12Z,15Z-octadecatrienoyl)-3-O-beta-D-galactosyl-sn-glycerol
  1-16:0-2-18:2-digalactosyldiacylglycerol <=> 2 H+ + 1-16:0-2-18:3-digalactosyldiacylglycerol
  1-(9Z,12Z-octadecadienoyl)-2-hexadecanoyl-3-O-beta-D-galactosyl-sn-glycerol <=> 2 H+ + 1-(9Z,12Z,15Z-octadecatrienoyl)-2-hexadecanoyl-3-O-beta-D-galactosyl-sn-glycerol
  1-(9Z,12Z-octadecadienoyl)-2-(7Z,10Z-hexadecadienoyl)-3-O-beta-D-galactosyl-sn-glycerol <=> 2 H+ + 1-(9Z,12Z,15Z-octadecatrienoyl)-2-(7Z,10Z-hexadecadienoyl)-3-O-beta-D-galactosyl-sn-glycerol
  1-(9Z,12Z-octadecadienoyl)-2-(9Z,12Z,15Z-octadecatrienoyl)-3-O-beta-D-galactosyl-sn-glycerol <=> 2 H+ + 1,2-(9Z,12Z,15Z-octadecatrienoyl)-3-O-beta-D-galactosyl-sn-glycerol
  1-18:2-2-16:0-digalactosyldiacylglycerol <=> 2 H+ + 1-18:3-2-16:0-digalactosyldiacylglycerol
  1-(9Z,12Z-octadecenoyl)-2-(9Z,12Z,15Z-octadecatrienoyl)-3-O-[alpha-D-galactosyl-(1->6)-O-beta-D-galactosyl]-sn-glycerol <=> 2 H+ + 1,2-(9Z,12Z,15Z-octadecatrienoyl)-3-O-[alpha-D-galactosyl-(1->6)-O-beta-D-galactosyl]-sn-glycerol
  1,2-(9Z,12Z-octadecadienoyl)-3-O-[alpha-D-galactosyl-(1->6)-O-beta-D-galactosyl]-sn-glycerol <=> 2 H+ + 1-18:3-2-18:2-digalactosyldiacylglycerol
  1-(9Z,12Z-octadecadienoyl)-2-(7Z-hexadecenoyl)-3-O-beta-D-galactosyl-sn-glycerol <=> 2 H+ + 1-(9Z,12Z,15Z-octadecatrienoyl)-2-(7Z-hexadecenoyl)-3-O-beta-D-galactosyl-sn-glycerol
  1,2-(9Z,12Z-octadecadienoyl)-3-O-[alpha-D-galactosyl-(1->6)-O-beta-D-galactosyl]-sn-glycerol <=> 2 H+ + 1-(9Z,12Z-octadecenoyl)-2-(9Z,12Z,15Z-octadecatrienoyl)-3-O-[alpha-D-galactosyl-(1->6)-O-beta-D-galactosyl]-sn-glycerol
  1-(9Z,12Z-octadecadienoyl)-2-(7Z,10Z-hexadecadienoyl)-3-O-beta-D-galactosyl-sn-glycerol <=> 2 H+ + 1-(9Z,12Z-octadecadienoyl)-2-(7Z,10Z,13Z-hexadecatrienoyl)-3-O-beta-D-galactosyl-sn-glycerol
  1-(9Z,12Z-octadecadienoyl)-2-hexadecanoyl-sn-glycero-3-phospho-(1'-sn-glycerol) <=> 2 H+ + 1-(9Z,12Z,15Z-octadecatrienoyl)-2-hexadecanoyl-sn-glycero-3-phospho-(1'-sn-glycerol)
  1-(9Z,12Z,15Z-octadecatrienoyl)-2-(7Z,10Z-hexadecadienoyl)-3-O-beta-D-galactosyl-sn-glycerol <=> 2 H+ + 1-(9Z,12Z,15Z-octadecatrienoyl)-2-(7Z,10Z,13Z-hexadecatrienoyl)-3-O-beta-D-galactosyl-sn-glycerol
  1-(9Z,12Z-octadecadienoyl)-2-(3E-hexadecenoyl)-sn-glycero-3-phospho-(1'-sn-glycerol) <=> 2 H+ + 1-(9Z,12Z,15Z-octadecatrienoyl)-2-(3E-hexadecenoyl)-sn-glycero-3-phospho-(1'-sn-glycerol)
  1,2-(9Z,12Z-octadecadienoyl)-3-O-beta-D-galactosyl-sn-glycerol <=> 2 H+ + 1-18:3-2-18:2-monogalactosyldiacylglycerol
  1-18:3-2-18:2-monogalactosyldiacylglycerol <=> 2 H+ + 1,2-(9Z,12Z,15Z-octadecatrienoyl)-3-O-beta-D-galactosyl-sn-glycerol
  1-(9Z-octadecenoyl)-2-(7Z,10Z-hexadecadienoyl)-3-O-beta-D-galactosyl-sn-glycerol <=> 2 H+ + 1-(9Z-octadecenoyl)-2-(7Z,10Z,13Z-hexadecatrienoyl)-3-O-beta-D-galactosyl-sn-glycerol
  1-18:3-2-18:2-digalactosyldiacylglycerol <=> 2 H+ + 1,2-(9Z,12Z,15Z-octadecatrienoyl)-3-O-[alpha-D-galactosyl-(1->6)-O-beta-D-galactosyl]-sn-glycerol
  1-(9Z,12Z-octadecadienoyl)-2-(7Z,10Z,13Z-hexadecatrienoyl)-3-O-beta-D-galactosyl-sn-glycerol <=> 2 H+ + 1-(9Z,12Z,15Z-octadecatrienoyl)-2-(7Z,10Z,13Z-hexadecatrienoyl)-3-O-beta-D-galactosyl-sn-glycerol
Palmitoyl-monogalactosyldiacylglycerol delta-7 desaturase (EC 1.14.19.-)
  genes: Spipo21G0000200
  1-(9Z,12Z-octadecadienoyl)-2-hexadecanoyl-3-O-beta-D-galactosyl-sn-glycerol <=> 2 H+ + 1-(9Z,12Z-octadecadienoyl)-2-(7Z-hexadecenoyl)-3-O-beta-D-galactosyl-sn-glycerol
  1-(9Z,12Z,15Z-octadecatrienoyl)-2-hexadecanoyl-3-O-beta-D-galactosyl-sn-glycerol <=> 2 H+ + 1-(9Z,12Z,15Z-octadecatrienoyl)-2-(7Z-hexadecenoyl)-3-O-beta-D-galactosyl-sn-glycerol
  1-(9Z-octadecenoyl)-2-hexadecanoyl-3-O-beta-D-galactosyl-sn-glycerol <=> 2 H+ + 1-(9Z-octadecenoyl)-2-(7Z-hexadecenoyl)-3-O-beta-D-galactosyl-sn-glycerol,
Digalactosyldiacylglycerol synthase (EC 2.4.1.241)
  genes: Spipo4G0108300, Spipo5G0066700
  1-(9Z,12Z-octadecadienoyl)-2-hexadecanoyl-3-O-beta-D-galactosyl-sn-glycerol + UDP-D-galactopyranose <=> UDP + H+ + 1-18:2-2-16:0-digalactosyldiacylglycerol
  1-(9Z-octadecenoyl)-2-hexadecanoyl-3-O-beta-D-galactosyl-sn-glycerol + UDP-D-galactopyranose <=> UDP + H+ + 1-18:1-2-16:0-digalactosyldiacylglycerol
  1-(9Z,12Z,15Z-octadecatrienoyl)-2-hexadecanoyl-3-O-beta-D-galactosyl-sn-glycerol + UDP-D-galactopyranose <=> UDP + H+ + 1-18:3-2-16:0-digalactosyldiacylglycerol
Monogalactosyldiacylglycerol synthase (EC 2.4.1.46)
  genes: Spipo12G0049000
  UDP-galactose + 1,2-Diacyl-sn-glycerol <=> UDP + H+ + D-Galactosyl-12-diacyl-glycerols
UDP-sulfoquinovose:DAG sulfoquinovosyltransferase (EC 2.4.1.-)
  genes: Spipo23G0004800
  UDP-6-sulfoquinovose + 1,2-Diacyl-sn-glycerol <=> UDP + H+ + SULFOQUINOVOSYLDIACYLGLYCEROL

Class: Lipids

MetaCyc pathways covered: galactolipid biosynthesis I; glycolipid desaturation; sulfoquinovosyl diacylglycerol biosynthesis